Organism: Solanum tuberosum
Source: MapMan bin assignment (PLAZA 5.0)

Genes assigned to this bin (14):
LOC102577556, LOC102579160, LOC102582482, LOC102582564, LOC102588292, LOC102595147, LOC102596812, LOC102601510, LOC102602934, LOC102603492, LOC102606390, PGSC0003DMG400005651, PGSC0003DMG400006308, PGSC0003DMG400030573

MapMan bin: Cell cycle organisation > cytokinesis > endoplasmic reticulum (ER) reorganisation > ER-associated protein (Reticulon)
Identifier: 13.4.5.1
Parent bin: Cell cycle organisation > cytokinesis > endoplasmic reticulum (ER) reorganisation
